Cell cycle organisation > cell cycle control > regulation > transcription factor (DEL)
Tarenaya hassleriana, MapMan bin assignment (PLAZA 5.0)

Identifier: 13.1.2.3
Parent bin: Cell cycle organisation > cell cycle control > regulation

Genes assigned to this bin (3):
- THA.LOC104818221
- THA.LOC104821057
- THA.LOC104821470
